Clusters of the STRING functional association network
Organism: Vibrio mediterranei

Arabinose-binding domain of AraC transcription regulator, N-term, and Helix_turn_helix, arabinose operon control protein: SBO08584.1, virS_2, appY_3, rhaS_2, appY_4
Mixed, incl. MaoC like domain, and Thioesterase-like superfamily: SBO08440.1, SBO09056.1, yihG_1, SBO11057.1, SBO11305.1
Mixed, incl. Fatty acid hydroxylase, and Beta-galactosidase complex: SBO10450.1, SBO10451.1, SBO10452.1, nemR_1, srpR
Mixed, incl. AraC-like ligand binding domain, and RNA methyltransferase TrmJ/LasT: appY_1, SBO08517.1, ydhC_1, ripA_2, ycaD, SBO08781.1, SBO10893.1, ytrB, ytrA, SBO10896.1, SBO10897.1, appY_2
Mixed, incl. AraC-like ligand binding domain, and Sugar (and other) transporter: appY_1, SBO08517.1, ydhC_1, ripA_2, ycaD, SBO08781.1
Mixed, incl. RNA methyltransferase TrmJ/LasT, and Helix_turn_helix gluconate operon transcriptional repressor: SBO10893.1, ytrB, ytrA, SBO10896.1, SBO10897.1, appY_2
Mixed, incl. Amidinotransferase activity, and Peptide receptor activity: SBO08710.1, strB1, SBO09271.1, SBO09272.1, SBO09273.1, tpm, nhoA, SBO12702.1, hdfR, oxyR_5, SBO12706.1, SBO12707.1, SBO12708.1, SBO12910.1
Amidinotransferase activity, and Peptide receptor activity: SBO08710.1, strB1, nhoA, SBO12707.1, SBO12910.1
OmpA-like transmembrane domain, and Bacterial regulatory helix-turn-helix protein, lysR family: SBO12702.1, hdfR, oxyR_5, SBO12706.1, SBO12708.1
Regulation of cell shape, and Cell division site: ddl, pbpG, mepM_2, dacC, mrdB_1, mpl, mreB, mreC, mepM_3, dacB, dacA, mrdB_2, spoVD, rarA, lolA_2, ftsK, lrp_2, ald, mepM_5, ftsZ, ftsA, ftsQ, murC, murG, ftsW, murD, mraY, murF, murE, ftsI, ftsL, rsmH, SBO11991.1, mrcB, wecA_2, wecA_3, mrcA, alr, envC, ftsX, ftsE_2
Mostly uncharacterized, incl. Helix_turn_helix multiple antibiotic resistance protein, and Sulfur amino acid transmembrane transporter activity: mhqR_1, ycf3_1, SBO08306.1, SBO08307.1, SBO08308.1, sgrR_2, SBO08645.1, SBO08727.1, SBO08728.1, mhqR_2, SBO08834.1, yidZ_1, ohrR, ohrB, SBO09008.1, SBO09009.1, SBO11404.1, nrdH, SBO11406.1, SBO11407.1, mhqR_3, xerD_4, SBO11484.1, SBO11485.1, yvbK_1, SBO11488.1, SBO11489.1, SBO11490.1, SBO11491.1, SBO11492.1, SBO12155.1
Mixed, incl. Helix_turn_helix multiple antibiotic resistance protein, and Sulfur amino acid transmembrane transporter activity: mhqR_1, ycf3_1, SBO08306.1, SBO08307.1, SBO08308.1, sgrR_2, SBO08645.1, SBO08727.1, SBO08728.1, mhqR_2, SBO08834.1, yidZ_1, ohrR, ohrB, SBO09008.1, SBO09009.1, SBO11404.1, nrdH, SBO11406.1, SBO11407.1, mhqR_3
Regulation of cell shape, and Peptidase family M23: ddl, pbpG, mepM_2, dacC, mrdB_1, mpl, mreB, mreC, mepM_3, dacB, dacA, mrdB_2, spoVD, mepM_5, ftsZ, ftsA, ftsQ, murC, murG, ftsW, murD, mraY, murF, murE, ftsI, ftsL, rsmH, SBO11991.1, mrcB, wecA_2, wecA_3, mrcA, envC, ftsX, ftsE_2
Mixed, incl. Helix_turn_helix multiple antibiotic resistance protein, and Sulfur amino acid transmembrane transporter activity: mhqR_1, SBO08727.1, mhqR_2, SBO08834.1, yidZ_1, ohrR, ohrB, SBO09008.1, SBO09009.1, SBO11407.1, mhqR_3
Transcriptional regulator MarR-type, conserved site, and Sulfur amino acid transmembrane transporter activity: mhqR_1, SBO08727.1, mhqR_2, SBO11407.1, mhqR_3
Mixed, incl. Tetratricopeptide repeat, and Sugar transport-related sRNA regulator N-term: ycf3_1, SBO08306.1, SBO08307.1, SBO08308.1, sgrR_2, SBO08645.1
Cell shape, and UDP-N-acetylglucosamine-undecaprenyl-phosphate N-acetylglucosaminephosphotransferase activity: ddl, pbpG, mrdB_1, mpl, mreB, mreC, mrdB_2, spoVD, mepM_5, ftsZ, ftsA, ftsQ, murC, murG, ftsW, murD, mraY, murF, murE, ftsI, ftsL, rsmH, mrcB, wecA_2, wecA_3, mrcA
Mixed, incl. AAA domain, and Acetyltransferase (GNAT) domain: yvbK_1, SBO11488.1, SBO11489.1, SBO11490.1, SBO11491.1, SBO11492.1
Cell shape, and Reproduction: ddl, mrdB_1, mpl, mreB, mreC, mrdB_2, spoVD, ftsZ, ftsA, ftsQ, murC, murG, ftsW, murD, mraY, murF, murE, ftsI, ftsL, rsmH, wecA_2
Mixed, incl. LysE type translocator, and Organic hydroxy compound biosynthetic process: rhtB_1, pcaH, rhtC_1, SBO08767.1, pdxH, SBO09177.1, ydcR_1, eamB_1, pdxJ, grcA, SBO10757.1, ycjG, rhtB_2, pdxY, pip, SBO11334.1, SBO11335.1, ydcO, SBO11497.1, SBO11498.1, SBO11499.1, SBO11500.1, SBO11501.1, SBO11502.1, SBO11503.1, SBO11504.1, SBO11505.1, SBO11506.1, SBO11507.1, SBO11508.1, SBO11509.1, SBO11510.1, SBO11511.1, SBO11512.1, SBO11513.1, SBO11514.1, SBO11515.1, gdhI, SBO11518.1, SBO11519.1, SBO11520.1, leuE, SBO11613.1, SBO11614.1, rhtB_3, rhtB_4, SBO11836.1, SBO11837.1, cfxP, SBO12284.1, SBO12285.1, ydcR_2, eamB_2, SBO12683.1, gabR, yigZ, SBO12887.1, rhtB_5, yigL, rhtC_2
Mixed, incl. LysE type translocator, and Vitamin B6 metabolism: rhtB_1, pcaH, rhtC_1, SBO08767.1, pdxH, SBO09177.1, ydcR_1, eamB_1, pdxJ, SBO10757.1, ycjG, rhtB_2, pdxY, pip, SBO11334.1, SBO11335.1, ydcO, leuE, SBO11613.1, SBO11614.1, rhtB_3, rhtB_4, cfxP, SBO12284.1, SBO12285.1, ydcR_2, eamB_2, SBO12683.1, gabR, SBO12887.1, rhtB_5, yigL, rhtC_2
Mixed, incl. LysE type translocator, and Vitamin B6 metabolism: rhtB_1, rhtC_1, SBO08767.1, pdxH, SBO09177.1, ydcR_1, eamB_1, pdxJ, rhtB_2, pdxY, leuE, SBO11613.1, SBO11614.1, rhtB_3, rhtB_4, cfxP, SBO12284.1, SBO12285.1, ydcR_2, eamB_2, SBO12683.1, gabR, SBO12887.1, rhtB_5, yigL, rhtC_2
Mixed, incl. Vitamin B6 metabolism, and Amino acid exporter protein, LeuE-type: pdxH, ydcR_1, eamB_1, pdxJ, pdxY, cfxP, SBO12284.1, SBO12285.1, ydcR_2, eamB_2
Vitamin B6 metabolism, and LysE type translocator: pdxH, ydcR_1, eamB_1, pdxJ, pdxY
Peptidoglycan synthesis, and Reproduction: ddl, mrdB_1, mpl, ftsZ, ftsA, ftsQ, murC, murG, ftsW, murD, mraY, murF, murE, ftsI, ftsL, rsmH
Mixed, incl. Amino acid exporter protein, LeuE-type, and Phosphoribulokinase/uridine kinase: cfxP, SBO12284.1, SBO12285.1, ydcR_2, eamB_2
LysE type translocator, and Cof family: rhtB_1, rhtC_1, rhtB_2, leuE, SBO11613.1, SBO11614.1, rhtB_3, rhtB_4, SBO12887.1, rhtB_5, yigL, rhtC_2
LysE type translocator: rhtB_1, rhtC_1, rhtB_2, leuE, rhtB_4, rhtC_2
Peptidoglycan biosynthesis, and Cell cycle, FtsW / RodA / SpoVE, conserved site: ddl, ftsQ, murC, murG, ftsW, murD, mraY, murF, murE, ftsI, ftsL
Mixed, incl. Mandelate racemase / muconate lactonizing enzyme, N-terminal domain, and Ferric iron binding: pcaH, SBO10757.1, ycjG, pip, SBO11334.1, SBO11335.1, ydcO
Mixed, incl. Glutathione-dependent formaldehyde-activating enzyme, and Acetyltransferase (GNAT) family: grcA, SBO11497.1, SBO11498.1, SBO11499.1, SBO11500.1, SBO11501.1, SBO11502.1, SBO11503.1, SBO11504.1, SBO11505.1, SBO11506.1, SBO11507.1, SBO11508.1, SBO11509.1, SBO11510.1, SBO11511.1, SBO11512.1, SBO11513.1, SBO11514.1, SBO11515.1, gdhI, SBO11518.1, SBO11519.1, SBO11520.1
Mur ligase family, glutamate ligase domain, and Vancomycin resistance: murC, murG, murD, mraY, murF, murE
Mostly uncharacterized, incl. Glycine radical domain, and Domain of unknown function (DU1801): grcA, SBO11508.1, SBO11509.1, SBO11510.1, SBO11511.1, SBO11512.1, SBO11513.1, SBO11514.1, SBO11515.1, gdhI, SBO11518.1, SBO11519.1, SBO11520.1
Mixed, incl. Domain of unknown function (DU1801), and Glutathione-dependent formaldehyde-activating enzyme: SBO11513.1, SBO11514.1, SBO11515.1, gdhI, SBO11518.1, SBO11519.1, SBO11520.1
Mixed, incl. Glycine radical domain, and MAPEG family: grcA, SBO11508.1, SBO11509.1, SBO11510.1, SBO11511.1, SBO11512.1
Mixed, incl. Heme oxygenase (decyclizing) activity, and Acetyltransferase (GNAT) family: SBO11497.1, SBO11498.1, SBO11499.1, SBO11500.1, SBO11501.1, SBO11502.1, SBO11503.1, SBO11504.1, SBO11505.1, SBO11506.1, SBO11507.1
Mixed, incl. Heme oxygenase (decyclizing) activity, and Transcription antitermination: SBO11503.1, SBO11504.1, SBO11505.1, SBO11506.1, SBO11507.1
Mostly uncharacterized, incl. Zinc ion transport, and Response to zinc ion: merR, znuA_1, znuC_1, znuB_1, SBO08704.1, zur_1, caiE_1, yciC_2, SBO08709.1, nagC_1, SBO09144.1, SBO09145.1, czcD_1, mntH_2, fieF_1, rbr, SBO09151.1, SBO09152.1, SBO09154.1, SBO09353.1, znuB_2, znuC_2, znuA_2, SBO11183.1, SBO11184.1, SBO11185.1, SBO11186.1, SBO11187.1, SBO11188.1, SBO11189.1, SBO11219.1, SBO11221.1, SBO11222.1, rbn_2, SBO12253.1, SBO12538.1, SBO12539.1, SBO12677.1, SBO12678.1, SBO12679.1, SBO12680.1, SBO12681.1, SBO12682.1, zur_2
Mixed, incl. Zinc ion transport, and Response to zinc ion: merR, znuA_1, znuC_1, znuB_1, SBO08704.1, zur_1, caiE_1, yciC_2, SBO08709.1, nagC_1, SBO09144.1, SBO09145.1, czcD_1, mntH_2, fieF_1, rbr, SBO09151.1, SBO09152.1, SBO09154.1, SBO09353.1, znuB_2, znuC_2, znuA_2, SBO11185.1, SBO12538.1, SBO12539.1, SBO12677.1, SBO12678.1, SBO12679.1, SBO12680.1, SBO12681.1, SBO12682.1, zur_2
Mixed, incl. Zinc ion transport, and Response to zinc ion: merR, znuA_1, znuC_1, znuB_1, SBO08704.1, zur_1, caiE_1, yciC_2, SBO08709.1, nagC_1, SBO09144.1, SBO09145.1, czcD_1, mntH_2, fieF_1, rbr, SBO09151.1, SBO09152.1, SBO09154.1, SBO09353.1, znuB_2, znuC_2, znuA_2, SBO11185.1, SBO12538.1, SBO12539.1, zur_2
